Triacylglycerol biosynthesis in Quercus lobata

Class: Glycerolipid metabolism. Proteins placed by automatic annotation (unreviewed entries).

Member: diacylglycerol O-acyltransferase (EC 2.3.1.20); long-chain-alcohol O-fatty-acyltransferase (EC 2.3.1.75). Genes: LOC115986927 (A0A7N2LHT5), LOC115954539 (A0A7N2MBW1), LOC115955066 (A0A7N2MC51), LOC115954929 (A0A7N2ME21), LOC115959162 (A0A7N2MFL6), LOC115959218 (A0A7N2MGU7), LOC115962594 (A0A7N2MN17), QL10p003863 (A0A7N2MNP4), LOC115968564 (A0A7N2RDG4)
  an acyl-CoA + a 1,2-diacyl-sn-glycerol = a triacyl-sn-glycerol + CoA [RHEA:10868]
  a long chain fatty alcohol + a fatty acyl-CoA = a long-chain alcohol wax ester + CoA [RHEA:38443]
Other members. Genes: QL02p062121 (A0A7N2KY30)
